One subsystem of AGORA2 Acinetobacter radioresistens WC A 157, a genome-scale metabolic model of Acinetobacter radioresistens WC A 157, version 2.01: 17 reactions and 11 genes.

1. oxidoreductase, EC 1.14.13.-
   2-Octaprenyl-3-methyl-6-methoxy-1,4-benzoquinone + Nicotinamide adenine dinucleotide phosphate - reduced + O2 -> Water + Nicotinamide adenine dinucleotide phosphate + 2-Octaprenyl-3-methyl-5-hydroxy-6-methoxy-1,4-benzoquinone  (cytosol)
   Genes: 903900.3.98_16.peg

2. 3-demethylubiquinone-9 3-o-methyltransferase, EC 2.1.1.64
   S-Adenosyl-L-methionine + 2-Octaprenyl-3-methyl-5-hydroxy-6-methoxy-1,4-benzoquinone <-> S-Adenosyl-L-homocysteine + Ubiquinone-8  (cytosol)
   Genes: 903900.3.828_11.peg or 903900.3.828_11.peg

3. S-adenosylmethione:2-demthylmenaquinone methyltransferase (menaquinone 8)
   2-Demethylmenaquinone 8 + S-Adenosyl-L-methionine <-> S-Adenosyl-L-homocysteine + proton + Menaquinone 8  (cytosol)
   Genes: 903900.3.611.peg

4. S-adenosylmethione:2-demthylmenaquinole methyltransferase (menaquinone 8), EC 2.1.1.163
   2-Demethylmenaquinol 8 + S-Adenosyl-L-methionine -> S-Adenosyl-L-homocysteine + proton + Menaquinol 8  (cytosol)

5. Chorismate pyruvate lyase, EC 4.1.3.40
   chorismate -> 4-hydroxybenzoate + Pyruvate  (cytosol)
   Genes: 903900.3.995_1.peg

6. Hydroxybenzoate octaprenyltransferase, EC 2.5.1.39
   4-hydroxybenzoate + all-trans-Octaprenyl diphosphate -> 3-Octaprenyl-4-hydroxybenzoate + Diphosphate  (cytosol)
   Genes: 903900.3.996_4.peg

7. Octaprenyl-hydroxybenzoate decarboxylase, EC 4.1.1.-
   3-Octaprenyl-4-hydroxybenzoate + proton -> 2-Octaprenylphenol + Carbon dioxide  (cytosol)
   Genes: 903900.3.608_7.peg

8. R04987, EC 1.14.13.-
   2-Octaprenylphenol + proton + Nicotinamide adenine dinucleotide phosphate - reduced + O2 -> 2-Octaprenyl-6-hydroxyphenol + Water + Nicotinamide adenine dinucleotide phosphate  (cytosol)
   Genes: 903900.3.1939.peg

9. 2-octaprenyl-6-hydroxyphenol methylase, EC 2.1.1.222, 2.1.1.64
   2-Octaprenyl-6-hydroxyphenol + S-Adenosyl-L-methionine -> 2-Octaprenyl-6-methoxyphenol + S-Adenosyl-L-homocysteine + proton  (cytosol)
   Genes: 903900.3.828_11.peg or 903900.3.828_11.peg

10. 2-octaprenyl-6-methoxyphenol hydroxylase, EC 1.14.13.-
   2-Octaprenyl-6-methoxyphenol + O2 -> 2-Octaprenyl-6-methoxy-1,4-benzoquinone + Water  (cytosol)
   Genes: 903900.3.1938.peg

11. 2-octaprenyl-6-methoxyphenol hydroxylase (anaerobic), EC 1.14.13.-
   2-Octaprenyl-6-methoxyphenol + 2 ATP + 3 Water + Nicotinamide adenine dinucleotide -> 2-Octaprenyl-6-methoxy-1,4-benzoquinol + 2 ADP + 3 proton + Nicotinamide adenine dinucleotide - reduced + 2 hydrogenphosphate  (cytosol)

12. 2-Octaprenyl-6-methoxy-benzoquinol methylase, EC 2.1.1.201
   2-Octaprenyl-6-methoxy-1,4-benzoquinol + S-Adenosyl-L-methionine -> 2-Octaprenyl-3-methyl-6-methoxy- 1,4-benzoquinol + S-Adenosyl-L-homocysteine + proton  (cytosol)

13. 2-Octaprenyl-3-methyl-6-methoxy-1,4-benzoquinol hydroxylase (anaerobic), EC 1.14.13.-
   2-Octaprenyl-3-methyl-6-methoxy- 1,4-benzoquinol + 2 ATP + 3 Water + Nicotinamide adenine dinucleotide -> 2-Octaprenyl-3-methyl-5-hydroxy-6-methoxy-1,4-benzoquinol + 2 ADP + 3 proton + Nicotinamide adenine dinucleotide - reduced + 2 hydrogenphosphate  (cytosol)

14. 3-Dimethylubiquinonol 3-methyltransferase, EC 2.1.1.64
   2-Octaprenyl-3-methyl-5-hydroxy-6-methoxy-1,4-benzoquinol + S-Adenosyl-L-methionine -> S-Adenosyl-L-homocysteine + proton + Ubiquinol-8  (cytosol)

15. 2-Octaprenylphenol hydroxylase (anaerobic)
   2-Octaprenylphenol + 2 ATP + 3 Water + Nicotinamide adenine dinucleotide -> 2-Octaprenyl-6-hydroxyphenol + 2 ADP + 3 proton + Nicotinamide adenine dinucleotide - reduced + 2 hydrogenphosphate  (cytosol)

16. 1,4-dihydroxy-2-naphthoyl-CoA synthase
   proton + O-Succinylbenzoyl-CoA -> 1,4-Dihydroxy-2-naphthoyl-CoA + Water  (cytosol)
   Genes: WP_005406918.1 or ACINWCA157_RS10930

17. naphthoate synthase, EC 4.1.3.36
   O-Succinylbenzoyl-CoA -> Coenzyme A + 1,4-Dihydroxy-2-naphthoate  (cytosol)
   Genes: 903900.3.1308.peg

Genes: 903900.3.98_16.peg, 903900.3.1938.peg, 903900.3.611.peg, 903900.3.995_1.peg, WP_005406918.1, ACINWCA157_RS10930, 903900.3.828_11.peg, 903900.3.996_4.peg, 903900.3.1939.peg, 903900.3.1308.peg, 903900.3.608_7.peg

Subsystem: Ubiquinone and other terpenoid-quinone biosynthesis